Cell wall organisation > cutin and suberin > cuticular lipid formation > epoxidation > fatty acid epoxygenase (CYP77B)
Oryza sativa Japonica Group, MapMan bin assignment (MapMan store resource 541)

Identifier: 21.9.1.8.1
Parent bin: Cell wall organisation > cutin and suberin > cuticular lipid formation > epoxidation

Genes assigned to this bin (1):
- LOC4341855 (cytochrome P450 77A3)
